Pathway: Exopolysaccharide biosynthesis - Kozakia baliensis
KEGG pathway kba00543
Organism: Kozakia baliensis (Prokaryotes > Bacteria > Alphaproteobacteria > Kozakia)
Genes are placed on KEGG's reference pathway by orthology. The organism may not use every step.
Only part of this genome's gene assignments is listed here.
Class: Metabolism > Glycan biosynthesis and metabolism

[Genes]
- A0U89_13470: serine acetyltransferase [K00640; EC 2.3.1.30]
- A0U89_05080: glycosyl transferase [K13657; EC 2.4.1.252]
- A0U89_05135: polysaccharide biosynthesis protein GumK [K13659; EC 2.4.1.264]
- A0U89_05095: hypothetical protein [K25887; EC 2.7.8.31]
- A0U89_05130: colanic acid biosynthesis glycosyl transferase [K25889]
- A0U89_05125: glycosyltransferase [K25890]
